A0A8I6GKZ2
Organism: Rattus norvegicus (translated from human by orthology)
Identifier: A0A8I6GKZ2

Regulation collected from pathway and interaction resources:
- Fyn activates A0A8I6GKZ2 [BioGRID, InnateDB, PhosphoSite, REACH, RLIMS-P, SIGNOR, Sparser, iPTMnet; PMID 23055554, 24627473, 26354436, 29263263, 25599080, 30687247]
- Myc (Myc proto-oncogene protein) inhibits A0A8I6GKZ2 [SPIKE; PMID 17093053]
- Signalling regulators without a cited paper, each acts on A0A8I6GKZ2: A6KQR3 [Baccin2019]
- A0A8I5ZMT2 induces transcription of A0A8I6GKZ2 [ExTRI, GEREDB, NTNU.Curated; PMID 18177740]
- A0A8I5ZW83 represses transcription of A0A8I6GKZ2 [ExTRI, NTNU.Curated, TRRUST, DoRothEA confidence D; PMID 21531817]
- Foxp3 regulates transcription of A0A8I6GKZ2 [HTRIdb; PMID 20554955]
- Sin3a induces transcription of A0A8I6GKZ2 [GOA; PMID 22783022]
- Sp1 (Transcription factor Sp1) induces transcription of A0A8I6GKZ2 [ExTRI, NTNU.Curated; PMID 12192045]
- Binding partners, no direction known: Glp1r [HINT, Lit-BM-17; PMID 23864651, 26272612]; Nampt [Lit-BM-17, SPIKE; PMID 18486613]; Ptcd3 [HPRD, SPIKE; PMID 16169070, 17145710]; Retreg3 [HINT, HuRI, IntAct; PMID 33961781, 32296183]